Isopentenyl diphosphate biosynthesis via DXP pathway in Virgibacillus salinus

Class: Isoprenoid biosynthesis. Proteins placed by automatic annotation (unreviewed entries).

Sub-pathway: isopentenyl diphosphate from 1-deoxy-D-xylulose 5-phosphate
Step 3 of 6: 4-(cytidine 5'-diphospho)-2-C-methyl-D-erythritol kinase (EC 2.7.1.148). Genes: ispE (SAMN05216231_0034, A0A1H0XN53)
  4-CDP-2-C-methyl-D-erythritol + ATP = 4-CDP-2-C-methyl-D-erythritol 2-phosphate + ADP + H(+) [RHEA:18437]
